Olfactory transduction - Ursus maritimus (polar bear) (part 1 of 3)
KEGG pathway umr04740
Organism: Ursus maritimus (polar bear) (Eukaryotes > Animals > Mammals > Carnivora)
Projected from a reference pathway through KEGG orthologs, so not all of it need apply to this organism.
Class: Organismal Systems > Sensory system

Within the compact cilia of the olfactory receptor neurons (ORNs) a cascade of enzymatic activity transduces the binding of an odorant molecule to a receptor into an electrical signal that can be transmitted to the brain. Odorant molecules bind to a receptor protein (R) coupled to an olfactory specific Gs-protein (G) and activate a type III adenylyl cyclase (AC), increasing intracellular cAMP levels. cAMP targets an olfactory-specific cyclic-nucleotide gated ion channel (CNG), allowing cations, particularly Na and Ca, to flow down their electrochemical gradients into the cell, depolarizing the ORN. Furthermore, the Ca entering the cell is able to activate a Ca-activated Cl channel, which would allow Cl to flow out of the cell, thus further increasing the depolarization. Elevated intracellular Ca causes adaptation by at least two different molecular steps: inhibition of the activity of adenylyl cyclase via CAMKII-dependent phosphorylation and down-regulation of the affinity of the CNG channel to cAMP.

Interactions and regulation (reference wiring, genes placed by orthology):
* 103656252 [OLFR] group (103656252 [OLFR], 103656253 [OLFR], 103656254 [OLFR], 103656255 [OLFR], 103656256 [OLFR], 103656257 [OLFR], 103656258 [OLFR], 103656260 [OLFR], 103656262 [OLFR], 103656263 [OLFR], 103656264 [OLFR], 103656265 [OLFR], 103656266 [OLFR], 103656268 [OLFR], 103656270 [OLFR], 103656271 [OLFR], 103656272 [OLFR], 103656273 [OLFR], 103656274 [OLFR], 103656275 [OLFR], 103656276 [OLFR], 103656277 [OLFR], 103656300 [OLFR], 103656316 [OLFR], 103656328 [OLFR], 103656329 [OLFR], 103656330 [OLFR], 103656331 [OLFR], 103656332 [OLFR], 103656333 [OLFR], 103656334 [OLFR], 103656335 [OLFR], 103656336 [OLFR], 103656337 [OLFR], 103656338 [OLFR], 103656339 [OLFR], 103656347 [OLFR], 103656348 [OLFR], 103656349 [OLFR], 103656350 [OLFR], 103656351 [OLFR], 103656362 [OLFR], 103656363 [OLFR], 103656364 [OLFR], 103656367 [OLFR], 103656368 [OLFR], 103656369 [OLFR], 103656370 [OLFR], 103656372 [OLFR], 103656373 [OLFR], 103656374 [OLFR], 103656383 [OLFR], 103656384 [OLFR], 103656385 [OLFR], 103656422 [OLFR], 103656423 [OLFR], 103656424 [OLFR], 103656431 [OLFR], 103656432 [OLFR], 103656435 [OLFR], 103656449 [OLFR], 103656450 [OLFR], 103656451 [OLFR], 103656453 [OLFR], 103656551 [OLFR], 103656552 [OLFR], 103656556 [OLFR], 103656557 [OLFR], 103656559 [OLFR], 103656560 [OLFR], 103656561 [OLFR], 103656563 [OLFR], 103656564 [OLFR], 103656566 [OLFR], 103656567 [OLFR], 103656568 [OLFR], 103656570 [OLFR], 103656571 [OLFR], 103656572 [OLFR], 103656593 [OLFR], 103656594 [OLFR], 103656597 [OLFR], 103656599 [OLFR], 103656609 [OLFR], 103656611 [OLFR], 103656612 [OLFR], 103656613 [OLFR], 103656614 [OLFR], 103656615 [OLFR], 103656616 [OLFR], 103656617 [OLFR], 103656618 [OLFR], 103656622 [OLFR], 103656623 [OLFR], 103656624 [OLFR], 103656625 [OLFR], 103656626 [OLFR], 103656628 [OLFR], 103656629 [OLFR], 103656781 [OLFR], 103656782 [OLFR], 103656784 [OLFR], 103656788 [OLFR], 103656789 [OLFR], 103656790 [OLFR], 103656791 [OLFR], 103656792 [OLFR], 103656793 [OLFR], 103656796 [OLFR], 103656797 [OLFR], 103656798 [OLFR], 103656799 [OLFR], 103656800 [OLFR], 103656802 [OLFR], 103656803 [OLFR], 103656807 [OLFR], 103656808 [OLFR], 103656810 [OLFR], 103656812 [OLFR], 103656814 [OLFR], 103656815 [OLFR], 103656821 [OLFR], 103656822 [OLFR], 103656920 [OLFR], 103656921 [OLFR], 103656922 [OLFR], 103658623 [OLFR], 103659653 [OLFR], 103659662 [OLFR], 103659689 [OLFR], 103660593 [OLFR], 103660595 [OLFR], 103660597 [OLFR], 103660598 [OLFR], 103660600 [OLFR], 103660601 [OLFR], 103660602 [OLFR], 103660603 [OLFR], 103660604 [OLFR], 103660606 [OLFR], 103660607 [OLFR], 103660731 [OLFR], 103660732 [OLFR], 103660733 [OLFR], 103660734 [OLFR], 103660735 [OLFR], 103662018 [OLFR], 103662019 [OLFR], 103662020 [OLFR], 103662021 [OLFR], 103662022 [OLFR], 103662024 [OLFR], 103662025 [OLFR], 103662026 [OLFR], 103662027 [OLFR], 103662037 [OLFR], 103662038 [OLFR], 103662040 [OLFR], 103662041 [OLFR], 103662042 [OLFR], 103662044 [OLFR], 103662045 [OLFR], 103662047 [OLFR], 103662048 [OLFR], 103662049 [OLFR], 103662050 [OLFR], 103662051 [OLFR], 103662052 [OLFR], 103662053 [OLFR], 103662269 [OLFR], 103662270 [OLFR], 103662271 [OLFR], 103662272 [OLFR], 103662273 [OLFR], 103662274 [OLFR], 103662275 [OLFR], 103662276 [OLFR], 103662278 [OLFR], 103662476 [OLFR], 103662477 [OLFR], 103662478 [OLFR], 103662479 [OLFR], 103662480 [OLFR], 103662481 [OLFR], 103662483 [OLFR], 103662484 [OLFR], 103662485 [OLFR], 103662609 [OLFR], 103662610 [OLFR], 103662611 [OLFR], 103663086 [OLFR], 103663152 [OLFR], 103663153 [OLFR], 103663154 [OLFR], 103665104 [OLFR], 103665105 [OLFR], 103665106 [OLFR], 103665107 [OLFR], 103665207 [OLFR], 103665209 [OLFR], 103666023 [OLFR], 103666024 [OLFR], 103666025 [OLFR], 103666027 [OLFR], 103666028 [OLFR], 103666029 [OLFR], 103666030 [OLFR], 103666031 [OLFR], 103666032 [OLFR], 103666033 [OLFR], 103666034 [OLFR], 103666035 [OLFR], 103666036 [OLFR], 103666038 [OLFR], 103666039 [OLFR], 103666040 [OLFR], 103666041 [OLFR], 103666042 [OLFR], 103666043 [OLFR], 103666044 [OLFR], 103666046 [OLFR], 103666047 [OLFR], 103666048 [OLFR], 103666049 [OLFR], 103666050 [OLFR], 103666051 [OLFR], 103666052 [OLFR], 103666053 [OLFR], 103666054 [OLFR], 103666056 [OLFR], 103666057 [OLFR], 103666058 [OLFR], 103666059 [OLFR], 103666060 [OLFR], 103666061 [OLFR], 103666062 [OLFR], 103666063 [OLFR], 103666067 [OLFR], 103666068 [OLFR], 103666069 [OLFR], 103666070 [OLFR], 103666071 [OLFR], 103666072 [OLFR], 103666074 [OLFR], 103666075 [OLFR], 103666076 [OLFR], 103666077 [OLFR], 103666078 [OLFR], 103666079 [OLFR], 103666080 [OLFR], 103666081 [OLFR], 103666082 [OLFR], 103666083 [OLFR], 103666084 [OLFR], 103666085 [OLFR], 103666086 [OLFR], 103666087 [OLFR], 103666089 [OLFR], 103666093 [OLFR], 103666094 [OLFR], 103666095 [OLFR], 103666096 [OLFR], 103666097 [OLFR], 103666098 [OLFR], 103666099 [OLFR], 103666100 [OLFR], 103666102 [OLFR], 103666106 [OLFR], 103666125 [OLFR], 103666126 [OLFR], 103666127 [OLFR], 103666128 [OLFR], 103666129 [OLFR], 103666130 [OLFR], 103666131 [OLFR], 103666132 [OLFR], 103666133 [OLFR], 103666134 [OLFR], 103666135 [OLFR], 103666146 [OLFR], 103666147 [OLFR], 103666148 [OLFR], 103666149 [OLFR], 103666151 [OLFR], 103666152 [OLFR], 103666153 [OLFR], 103666156 [OLFR], 103666158 [OLFR], 103666160 [OLFR], 103666162 [OLFR], 103666170 [OLFR], 103666171 [OLFR], 103666173 [OLFR], 103666174 [OLFR], 103666175 [OLFR], 103666176 [OLFR], 103666177 [OLFR], 103666179 [OLFR], 103666180 [OLFR], 103666182 [OLFR], 103666184 [OLFR], 103666185 [OLFR], 103666187 [OLFR], 103666189 [OLFR], 103666190 [OLFR], 103666191 [OLFR], 103666193 [OLFR], 103666194 [OLFR], 103666196 [OLFR], 103666198 [OLFR], 103666199 [OLFR], 103666201 [OLFR], 103666203 [OLFR], 103666204 [OLFR], 103666206 [OLFR], 103666208 [OLFR], 103666209 [OLFR], 103666210 [OLFR], 103666212 [OLFR], 103666213 [OLFR], 103666214 [OLFR], 103666215 [OLFR], 103666216 [OLFR], 103666217 [OLFR], 103666220 [OLFR], 103666222 [OLFR], 103666223 [OLFR], 103666224 [OLFR], 103666225 [OLFR], 103666226 [OLFR], 103666227 [OLFR], 103666228 [OLFR], 103666229 [OLFR], 103666230 [OLFR], 103666231 [OLFR], 103666232 [OLFR], 103666233 [OLFR], 103666234 [OLFR], 103666235 [OLFR], 103666237 [OLFR], 103666238 [OLFR], 103666239 [OLFR], 103666240 [OLFR], 103666241 [OLFR], 103666242 [OLFR], 103666243 [OLFR], 103666244 [OLFR], 103666245 [OLFR], 103666253 [OLFR], 103666254 [OLFR], 103666255 [OLFR], 103666256 [OLFR], 103666257 [OLFR], 103666259 [OLFR], 103666261 [OLFR], 103666262 [OLFR], 103666264 [OLFR], 103666265 [OLFR], 103666266 [OLFR], 103666267 [OLFR], 103666273 [OLFR], 103666274 [OLFR], 103666275 [OLFR], 103666276 [OLFR], 103666277 [OLFR], 103666278 [OLFR], 103666280 [OLFR], 103666281 [OLFR], 103666282 [OLFR], 103667095 [OLFR], 103667121 [OLFR], 103667122 [OLFR], 103667140 [OLFR], 103667141 [OLFR], 103667142 [OLFR], 103667143 [OLFR], 103667144 [OLFR], 103667145 [OLFR], 103667146 [OLFR], 103667147 [OLFR], 103667148 [OLFR], 103667354 [OLFR], 103667355 [OLFR], 103667373 [OLFR], 103667374 [OLFR], 103667376 [OLFR], 103667377 [OLFR], 103667378 [OLFR], 103667379 [OLFR], 103667381 [OLFR], 103667465 [OLFR], 103667467 [OLFR], 103667468 [OLFR], 103667912 [OLFR], 103667914 [OLFR], 103667915 [OLFR], 103667916 [OLFR], 103667918 [OLFR], 103668063 [OLFR], 103668064 [OLFR], 103668065 [OLFR], 103668066 [OLFR], 103668067 [OLFR], 103668068 [OLFR], 103668517 [OLFR], 103668520 [OLFR], 103668536 [OLFR], 103668963 [OLFR], 103668964 [OLFR], 103668965 [OLFR], 103668966 [OLFR], 103668967 [OLFR], 103668969 [OLFR], 103668970 [OLFR], 103668971 [OLFR], 103668987 [OLFR], 103668988 [OLFR], 103669074 [OLFR], 103669075 [OLFR], 103669076 [OLFR], 103669077 [OLFR], 103669078 [OLFR], 103669079 [OLFR], 103669080 [OLFR], 103669082 [OLFR], 103669084 [OLFR], 103669088 [OLFR], 103669089 [OLFR], 103669995 [OLFR], 103670089 [OLFR], 103670343 [OLFR], 103670344 [OLFR], 103670345 [OLFR], 103670346 [OLFR], 103670348 [OLFR], 103670349 [OLFR], 103670350 [OLFR], 103670351 [OLFR], 103670353 [OLFR], 103670354 [OLFR], 103670467 [OLFR], 103670468 [OLFR], 103670469 [OLFR], 103670470 [OLFR], 103670471 [OLFR], 103670472 [OLFR], 103670473 [OLFR], 103670474 [OLFR], 103670476 [OLFR], 103670477 [OLFR], 103670478 [OLFR], 103670479 [OLFR], 103670480 [OLFR], 103670481 [OLFR], 103670484 [OLFR], 103670486 [OLFR], 103670487 [OLFR], 103670488 [OLFR], 103670489 [OLFR], 103670816 [OLFR], 103670817 [OLFR], 103670818 [OLFR], 103670819 [OLFR], 103670914 [OLFR], 103670916 [OLFR], 103670917 [OLFR], 103672059 [OLFR], 103672061 [OLFR], 103672062 [OLFR], 103672067 [OLFR], 103672068 [OLFR], 103672069 [OLFR], 103672070 [OLFR], 103672071 [OLFR], 103672073 [OLFR], 103672074 [OLFR], 103672075 [OLFR], 103672076 [OLFR], 103672105 [OLFR], 103672122 [OLFR], 103672127 [OLFR], 103672128 [OLFR], 103672129 [OLFR], 103672130 [OLFR], 103672132 [OLFR], 103672133 [OLFR], 103672134 [OLFR], 103672135 [OLFR], 103672136 [OLFR], 103672137 [OLFR], 103672242 [OLFR], 103672243 [OLFR], 103672244 [OLFR], 103672245 [OLFR], 103672246 [OLFR], 103672247 [OLFR], 103672249 [OLFR], 103672250 [OLFR], 103672251 [OLFR], 103672252 [OLFR], 103672254 [OLFR], 103672256 [OLFR], 103672257 [OLFR], 103672258 [OLFR], 103672260 [OLFR], 103672261 [OLFR], 103672262 [OLFR], 103672264 [OLFR], 103672265 [OLFR], 103672267 [OLFR], 103672269 [OLFR], 103672271 [OLFR], 103672272 [OLFR], 103672274 [OLFR], 103672275 [OLFR], 103672276 [OLFR], 103672277 [OLFR], 103672278 [OLFR], 103672279 [OLFR], 103672280 [OLFR], 103672282 [OLFR], 103672283 [OLFR], 103672284 [OLFR], 103672285 [OLFR], 103672286 [OLFR], 103672287 [OLFR], 103672288 [OLFR], 103672290 [OLFR], 103672291 [OLFR], 103672292 [OLFR], 103672293 [OLFR], 103672294 [OLFR], 103672295 [OLFR], 103672296 [OLFR], 103672297 [OLFR], 103672298 [OLFR], 103672358 [OLFR], 103672361 [OLFR], 103672363 [OLFR], 103672365 [OLFR], 103672366 [OLFR], 103672367 [OLFR], 103672368 [OLFR], 103672369 [OLFR], 103672370 [OLFR], 103672371 [OLFR], 103672373 [OLFR], 103672374 [OLFR], 103672376 [OLFR], 103672378 [OLFR], 103672379 [OLFR], 103672939 [OLFR], 103672962 [OLFR], 103672964 [OLFR], 103672966 [OLFR], 103672967 [OLFR], 103672968 [OLFR], 103672969 [OLFR], 103673277 [OLFR], 103673513 [OLFR], 103673514 [OLFR], 103673515 [OLFR], 103673516 [OLFR], 103673517 [OLFR], 103673519 [OLFR], 103673520 [OLFR], 103673563 [OLFR], 103675214 [OLFR], 103675434 [OLFR], 103675436 [OLFR], 103675437 [OLFR], 103675439 [OLFR], 103675600 [OLFR], 103675601 [OLFR], 103675603 [OLFR], 103675604 [OLFR], 103675607 [OLFR], 103675608 [OLFR], 103675609 [OLFR], 103675610 [OLFR], 103675611 [OLFR], 103675613 [OLFR], 103675614 [OLFR], 103675615 [OLFR], 103676311 [OLFR], 103676312 [OLFR], 103676313 [OLFR], 103676314 [OLFR], 103676316 [OLFR], 103676317 [OLFR], 103676318 [OLFR], 103676319 [OLFR], 103676320 [OLFR], 103676329 [OLFR], 103676330 [OLFR], 103676333 [OLFR], 103676334 [OLFR], 103676335 [OLFR], 103676336 [OLFR], 103676337 [OLFR], 103676338 [OLFR], 103676352 [OLFR], 103676354 [OLFR], 103676355 [OLFR], 103677163 [OLFR], 103677165 [OLFR], 103677166 [OLFR], 103677167 [OLFR], 103677168 [OLFR], 103677169 [OLFR], 103677172 [OLFR], 103677181 [OLFR], 103677184 [OLFR], 103677186 [OLFR], 103677189 [OLFR], 103677190 [OLFR], 103677194 [OLFR], 103677195 [OLFR], 103677208 [OLFR], 103677209 [OLFR], 103677277 [OLFR], 103677302 [OLFR], 103677304 [OLFR], 103677306 [OLFR], 103677989 [OLFR], 103677990 [OLFR], 103677991 [OLFR], 103677993 [OLFR], 103677995 [OLFR], 103677996 [OLFR], 103677998 [OLFR], 103678001 [OLFR], 103678056 [OLFR], 103678092 [OLFR], 103678093 [OLFR], 103678094 [OLFR], 103678095 [OLFR], 103678096 [OLFR], 103678097 [OLFR], 103678098 [OLFR], 103678099 [OLFR], 103678100 [OLFR], 103678101 [OLFR], 103678121 [OLFR], 103678420 [OLFR], 103678421 [OLFR], 103678465 [OLFR], 103678466 [OLFR], 103678537 [OLFR], 103678538 [OLFR], 103678539 [OLFR], 103678540 [OLFR], 103678541 [OLFR], 103678571 [OLFR], 103678611 [OLFR], 103678612 [OLFR], 103678613 [OLFR], 103678635 [OLFR], 103678636 [OLFR], 103678637 [OLFR], 103678638 [OLFR], 103678639 [OLFR], 103678640 [OLFR], 103678906 [OLFR], 103678907 [OLFR], 103678908 [OLFR], 103678910 [OLFR], 103678911 [OLFR], 103678914 [OLFR], 103679349 [OLFR], 103679350 [OLFR], 103679351 [OLFR], 103679352 [OLFR], 103679353 [OLFR], 103679354 [OLFR], 103679355 [OLFR], 103679368 [OLFR], 103679369 [OLFR], 103679370 [OLFR], 103679678 [OLFR], 103679679 [OLFR], 103679819 [OLFR], 103679835 [OLFR], 103679838 [OLFR], 103679846 [OLFR], 103679852 [OLFR], 103679856 [OLFR], 103679858 [OLFR], 103679859 [OLFR], 103679862 [OLFR], 103679871 [OLFR], 103679891 [OLFR], 103679912 [OLFR], 103679913 [OLFR], 103679975 [OLFR], 103680019 [OLFR], 103680031 [OLFR], 103680032 [OLFR], 103680033 [OLFR], 103680034 [OLFR], 103680035 [OLFR], 103680036 [OLFR], 103680037 [OLFR], 103680038 [OLFR], 103680039 [OLFR], 103680040 [OLFR], 103680041 [OLFR], 103680042 [OLFR], 103680043 [OLFR], 103680044 [OLFR], 103680050 [OLFR], 103680051 [OLFR], 103680052 [OLFR], 103680053 [OLFR], 103680056 [OLFR], 103680057 [OLFR], 103680058 [OLFR], 103680059 [OLFR], 103680060 [OLFR], 103680061 [OLFR], 103680062 [OLFR], 103680063 [OLFR], 103680065 [OLFR], 103680066 [OLFR], 103680067 [OLFR], 103680068 [OLFR], 103680073 [OLFR], 103680074 [OLFR], 103680075 [OLFR], 103680077 [OLFR], 103680078 [OLFR], 103680079 [OLFR], 103680080 [OLFR], 103680081 [OLFR], 103680082 [OLFR], 103680083 [OLFR], 103680086 [OLFR], 103680087 [OLFR], 103680088 [OLFR], 103680089 [OLFR], 103680090 [OLFR], 103680091 [OLFR], 103680092 [OLFR], 103680093 [OLFR], 103680096 [OLFR], 103680097 [OLFR], 103680098 [OLFR], 103680099 [OLFR], 103680100 [OLFR], 103680102 [OLFR], 103680105 [OLFR], 103680107 [OLFR], 103680110 [OLFR], 103680111 [OLFR], 103680112 [OLFR], 103680113 [OLFR], 103680115 [OLFR], 103680116 [OLFR], 103680117 [OLFR], 103680118 [OLFR], 103680119 [OLFR], 103680121 [OLFR], 103680204 [OLFR], 103680207 [OLFR], 103680208 [OLFR], 103680209 [OLFR], 103680210 [OLFR], 103680325 [OLFR], 103680326 [OLFR], 103680327 [OLFR], 103680328 [OLFR], 103680330 [OLFR], 103680331 [OLFR], 103680332 [OLFR], 103680333 [OLFR], 103680334 [OLFR], 103680335 [OLFR], 103680338 [OLFR], 103680339 [OLFR], 103680341 [OLFR], 103680342 [OLFR], 103680343 [OLFR], 103680345 [OLFR], 103680347 [OLFR], 103680348 [OLFR], 103680349 [OLFR], 103680350 [OLFR], 103680352 [OLFR], 103680353 [OLFR], 103680354 [OLFR], 103680356 [OLFR], 103680357 [OLFR], 103680358 [OLFR], 103680360 [OLFR], 103680361 [OLFR], 103680363 [OLFR], 103680365 [OLFR], 103680366 [OLFR], 103680368 [OLFR], 103680369 [OLFR], 103680371 [OLFR], 103680372 [OLFR], 103680374 [OLFR], 103680375 [OLFR], 103680377 [OLFR], 103680378 [OLFR], 103680380 [OLFR], 103680381 [OLFR], 103680383 [OLFR], 103680409 [OLFR], 103680410 [OLFR], 103680411 [OLFR], 103680434 [OLFR], 103680436 [OLFR], 103680442 [OLFR], 103680443 [OLFR], 103680454 [OLFR], 103680459 [OLFR], 103680460 [OLFR], 103680461 [OLFR], 103680465 [OLFR], 103680489 [OLFR], 103680499 [OLFR], 103680500 [OLFR], 103680501 [OLFR], 103680552 [OLFR], 103680553 [OLFR], 103680554 [OLFR], 103680562 [OLFR], 103680564 [OLFR], 103680565 [OLFR], 103680566 [OLFR], 103680568 [OLFR], 103680569 [OLFR], 103680570 [OLFR], 103680571 [OLFR], 103680573 [OLFR], 103680574 [OLFR], 103680575 [OLFR], 103680576 [OLFR], 103680577 [OLFR], 103680578 [OLFR], 103680579 [OLFR], 103680580 [OLFR], 103680581 [OLFR], 103680582 [OLFR], 103680583 [OLFR], 103680584 [OLFR], 103680585 [OLFR], 103680587 [OLFR], 103680589 [OLFR], 103680590 [OLFR], 103680594 [OLFR], 103680595 [OLFR], 103680598 [OLFR], 103680599 [OLFR], 103680600 [OLFR], 103680601 [OLFR], 103680602 [OLFR], 103680604 [OLFR], 103680605 [OLFR], 103680606 [OLFR], 103680607 [OLFR], 103680608 [OLFR], 103680610 [OLFR], 103680611 [OLFR], 103680612 [OLFR], 103680613 [OLFR], 103680614 [OLFR], 103680616 [OLFR], 103680617 [OLFR], 103680619 [OLFR], 103680620 [OLFR], 103680624 [OLFR], 103680628 [OLFR], 103680660 [OLFR], 103680661 [OLFR], 103680663 [OLFR], 103680665 [OLFR], 103680670 [OLFR], 103680671 [OLFR], 103680783 [OLFR], 103680784 [OLFR], 103680786 [OLFR], 103680787 [OLFR], 103680788 [OLFR], 103680789 [OLFR], 103680790 [OLFR], 103680791 [OLFR], 103680792 [OLFR], 103680794 [OLFR], 103680795 [OLFR], 103680796 [OLFR], 103680798 [OLFR], 103680800 [OLFR], 103680801 [OLFR], 103680802 [OLFR], 103680803 [OLFR], 103680804 [OLFR], 103680807 [OLFR], 103680810 [OLFR], 103680811 [OLFR], 103680812 [OLFR], 103680819 [OLFR], 103680820 [OLFR], 103680839 [OLFR], 103680841 [OLFR], 103680872 [OLFR], 103680917 [OLFR], 103680918 [OLFR], 103680919 [OLFR], 103680920 [OLFR], 103680921 [OLFR], 103680922 [OLFR], 103680924 [OLFR], 103680925 [OLFR], 103680926 [OLFR], 103680929 [OLFR], 103680930 [OLFR], 103680945 [OLFR], 103680946 [OLFR], 103680951 [OLFR], 103681013 [OLFR], 103681018 [OLFR], 103681019 [OLFR], 103681021 [OLFR], 103681029 [OLFR], 103681056 [OLFR], 103681130 [OLFR], 103681131 [OLFR], 103681132 [OLFR], 103681133 [OLFR], 103681135 [OLFR], 103681136 [OLFR], 103681137 [OLFR], 103681138 [OLFR], 103681139 [OLFR], 103681140 [OLFR], 103681141 [OLFR], 103681156 [OLFR], 103681157 [OLFR], 103681158 [OLFR], 103681159 [OLFR], 103681160 [OLFR], 103681161 [OLFR], 103681162 [OLFR], 103681163 [OLFR], 103681164 [OLFR], 103681165 [OLFR], 103681166 [OLFR], 103681167 [OLFR], 103681168 [OLFR], 103681169 [OLFR], 103681170 [OLFR], 103681171 [OLFR], 103681172 [OLFR], 103681173 [OLFR], 103681175 [OLFR], 103681176 [OLFR], 103681177 [OLFR], 103681178 [OLFR], 103681179 [OLFR], 103681180 [OLFR], 103681181 [OLFR], 103681182 [OLFR], 103681183 [OLFR], 103681184 [OLFR], 103681186 [OLFR], 103681187 [OLFR], 103681188 [OLFR], 103681189 [OLFR], 103681191 [OLFR], 103681192 [OLFR], 103681193 [OLFR], 103681194 [OLFR], 103681195 [OLFR], 103681196 [OLFR], 103681197 [OLFR], 103681198 [OLFR], 103681199 [OLFR], 103681200 [OLFR], 103681201 [OLFR], 103681202 [OLFR], 103681204 [OLFR], 103681205 [OLFR], 103681206 [OLFR], 103681208 [OLFR], 103681209 [OLFR], 103681210 [OLFR], 103681212 [OLFR], 103681213 [OLFR], 103681214 [OLFR], 103681215 [OLFR], 103681216 [OLFR], 103681217 [OLFR], 103681218 [OLFR], 103681219 [OLFR], 103681221 [OLFR], 103681222 [OLFR], 103681223 [OLFR], 103681224 [OLFR], 103681225 [OLFR], 103681226 [OLFR], 103681227 [OLFR], 103681228 [OLFR], 103681229 [OLFR], 103681230 [OLFR], 103681232 [OLFR], 103681233 [OLFR], 103681235 [OLFR], 103681236 [OLFR], 103681237 [OLFR], 103681238 [OLFR], 103681392 [OLFR], 103681393 [OLFR], 103681395 [OLFR], 103681396 [OLFR], 103681397 [OLFR], 103681398 [OLFR], 103681399 [OLFR], 103681400 [OLFR], 103681416 [OLFR], 103681419 [OLFR], 103681421 [OLFR], 103681422 [OLFR], 103681423 [OLFR], 103681424 [OLFR], 103681425 [OLFR], 103681427 [OLFR], 103681428 [OLFR], 103681429 [OLFR], 103681430 [OLFR], 103681431 [OLFR], 103681432 [OLFR], 103681433 [OLFR], 103681441 [OLFR], 103681442 [OLFR], 103681443 [OLFR], 103681444 [OLFR], 103681445 [OLFR], 103681446 [OLFR], 103681447 [OLFR], 103681504 [OLFR], 103681505 [OLFR], 103681506 [OLFR], 103681509 [OLFR], 103681513 [OLFR], 103681515 [OLFR], 103681531 [OLFR], 103681543 [OLFR], 103681547 [OLFR], 103681565 [OLFR], 103681568 [OLFR], 103681570 [OLFR], 103681571 [OLFR], 103681572 [OLFR], 103681574 [OLFR], 103681578 [OLFR], 103681579 [OLFR], 103681580 [OLFR], 103681581 [OLFR], 103681582 [OLFR], 103681583 [OLFR], 103681588 [OLFR], 103681591 [OLFR], 103681592 [OLFR], 103681593 [OLFR], 103681597 [OLFR], 103681602 [OLFR], 103681605 [OLFR], 103681606 [OLFR], 103681608 [OLFR], 103681609 [OLFR], 103681610 [OLFR], 103681612 [OLFR], 103681613 [OLFR], 103681614 [OLFR], 103681616 [OLFR], 103681716 [OLFR], 103681904 [OLFR], 103681929 [OLFR], 103681941 [OLFR], 103681942 [OLFR], 103681943 [OLFR], 103681944 [OLFR], 103681970 [OLFR], 103681972 [OLFR], 103681974 [OLFR], 103681978 [OLFR], 103681987 [OLFR], 103681989 [OLFR], 103681990 [OLFR], 103681991 [OLFR], 103681992 [OLFR], 103681993 [OLFR], 103681994 [OLFR], 103681995 [OLFR], 103681996 [OLFR], 103681997 [OLFR], 103681998 [OLFR], 103682000 [OLFR], 103682004 [OLFR], 103682007 [OLFR], 103682008 [OLFR], 103682009 [OLFR], 103682013 [OLFR], 103682014 [OLFR], 103682016 [OLFR], 103682017 [OLFR], 103682018 [OLFR], 103682019 [OLFR], 103682020 [OLFR], 103682021 [OLFR], 103682022 [OLFR], 103682023 [OLFR], 103682024 [OLFR], 103682027 [OLFR], 103682028 [OLFR], 103682031 [OLFR], 103682032 [OLFR], 103682033 [OLFR], 103682034 [OLFR], 103682035 [OLFR], 103682036 [OLFR], 103682037 [OLFR], 103682039 [OLFR], 103682040 [OLFR], 103682103 [OLFR], 103682104 [OLFR], 103682165 [OLFR], 103682166 [OLFR], 103682167 [OLFR], 103682168 [OLFR], 103682169 [OLFR], 103682172 [OLFR], 103682175 [OLFR], 103682176 [OLFR], 103682177 [OLFR], 103682178 [OLFR], 103682346 [OLFR], 103682347 [OLFR], 103682348 [OLFR], 103682349 [OLFR], 103682351 [OLFR], 103682360 [OLFR], 103682366 [OLFR], 103682408 [OLFR], 103682410 [OLFR], 103682411 [OLFR], 103682413 [OLFR], 103682414 [OLFR], 103682416 [OLFR], 103682418 [OLFR], 103682421 [OLFR], 103682425 [OLFR], 103682426 [OLFR], 103682427 [OLFR], 103682429 [OLFR], 103682430 [OLFR], 103682431 [OLFR], 103682432 [OLFR], 103682433 [OLFR], 103682434 [OLFR], 103682435 [OLFR], 103682436 [OLFR], 103682437 [OLFR], 103682438 [OLFR], 103682630 [OLFR], 103682632 [OLFR], 121099727 [OLFR], 121099729 [OLFR], 121100496 [OLFR], 121100636 [OLFR], 121100667 [OLFR], 121100772 [OLFR], 121100773 [OLFR], 121100809 [OLFR], 121100814 [OLFR], 121100816 [OLFR], 121100817 [OLFR], 121100819 [OLFR], 121100820 [OLFR], 121100822 [OLFR], 121101160 [OLFR], 121101253 [OLFR], 121101319 [OLFR], 121101621 [OLFR], 121101630 [OLFR], 121101834 [OLFR], 121102085 [OLFR], 121102400 [OLFR], 121102425 [OLFR], 121102826 [OLFR], 121102840 [OLFR], 121102844 [OLFR], 121103021 [OLFR], 121103095 [OLFR], 121103458 [OLFR], 121103459 [OLFR], 121103684 [OLFR], 121104343 [OLFR], 121104703 [OLFR], 121104705 [OLFR], 121104707 [OLFR], 121104709 [OLFR], 121104732 [OLFR], 121104774 [OLFR], 121104937 [OLFR], 121105162 [OLFR], 121105360 [OLFR], 121105795 [OLFR], 121105796 [OLFR], 121105797 [OLFR], 121105798 [OLFR], 121105877 [OLFR], 121106035 [OLFR], 121106059 [OLFR]) activates GNAL group (GNAL, GNB1, GNG7, GNG13).
* GNAL group activates ADCY3.
* ADCY3 activates 3',5'-Cyclic AMP.
* 3',5'-Cyclic AMP activates CNGA2/CNGA4/CNGB1.
* Calcium cation activates ANO2.
* Calcium cation activates NCALD by binding.
* NCALD activates GUCY2D/103678130 [GUCY2D_E].
* GUCY2D/103678130 [GUCY2D_E] activates 3',5'-Cyclic GMP.
* 3',5'-Cyclic GMP activates PRKG1/PRKG2 and CNGA3.
* GRK3/GRK2 inhibits 103656252 [OLFR] group by phosphorylation.
* 3',5'-Cyclic AMP activates PRKACB/PRKACA.
* PRKACB/PRKACA inhibits 103656252 [OLFR] group by phosphorylation.
* ARRB2/ARRB1 inhibits 103656252 [OLFR] group by phosphorylation.
* RGS2 inhibits ADCY3.
* 3',5'-Cyclic GMP activates PDE2A.
* Calcium cation activates CALM3 group (CALM3, CALM1, CALM2, CALML3, CALML4, CALML6, 103676238 [CALM]) by binding.
* CALM3 group inhibits CNGA2/CNGA4/CNGB1.
* CALM3 group activates CAMK2D group (CAMK2D, CAMK2A, CAMK2G, CAMK2B) and PDE1C/PDE1A/PDE1B.
* CAMK2D group inhibits ADCY3 by phosphorylation.

Genes:
* GRK3 (103659256): beta-adrenergic receptor kinase 2 [K00910; EC 2.7.11.15]
* GRK2 (103679607): LOW QUALITY PROTEIN: beta-adrenergic receptor kinase 1 [K00910; EC 2.7.11.15]
* CALM3 (103657204): calmodulin-3 [K02183]
* CALM1 (103670304): calmodulin-1 isoform X1 [K02183]
* CALM2 (103671240): calmodulin-2 [K02183]
* 103676238: calmodulin [K02183]
* CALML3 (103676239): calmodulin-like protein 3 [K02183]
* CALML4 (103679049): calmodulin-like protein 4 isoform X3 [K02183]
* CALML6 (103682041): calmodulin-like protein 6 [K02183]
* 103656252: olfactory receptor 8B3-like [K04257]
* 103656253: olfactory receptor 145-like [K04257]
* 103656254: olfactory receptor 8B3-like [K04257]
* 103656255: olfactory receptor 8B3-like [K04257]
* 103656256: olfactory receptor 145-like [K04257]
* 103656257: LOW QUALITY PROTEIN: olfactory receptor 8B3-like [K04257]
* 103656258: olfactory receptor 145-like [K04257]
* 103656260: olfactory receptor 145-like [K04257]
* 103656262: olfactory receptor 8D1 isoform X1 [K04257]
* 103656263: olfactory receptor 149-like [K04257]
* 103656264: olfactory receptor 8G5-like [K04257]
* 103656265: putative olfactory receptor 10D3 [K04257]
* 103656266: olfactory receptor 149-like [K04257]
* 103656268: olfactory receptor 8B3-like [K04257]
* 103656270: olfactory receptor 145-like [K04257]
* 103656271: olfactory receptor 8B3-like [K04257]
* 103656272: olfactory receptor 8D1-like [K04257]
* 103656273: putative olfactory receptor 8G3 pseudogene [K04257]
* 103656274: putative olfactory receptor 8G3 pseudogene [K04257]
* 103656275: putative olfactory receptor 8G2 [K04257]
* 103656276: olfactory receptor 958-like [K04257]
* 103656277: olfactory receptor 148-like [K04257]
* 103656300: olfactory receptor 11H4 [K04257]
* 103656316: LOW QUALITY PROTEIN: olfactory receptor 6S1 [K04257]
* 103656328: olfactory receptor 2T29-like [K04257]
* 103656329: olfactory receptor 2T4-like [K04257]
* 103656330: olfactory receptor 2T1 [K04257]
* 103656331: LOW QUALITY PROTEIN: olfactory receptor 2T7-like [K04257]
* 103656332: olfactory receptor 2T11 [K04257]
* 103656333: olfactory receptor 2T29-like [K04257]
* 103656334: olfactory receptor 2T29-like [K04257]
* 103656335: olfactory receptor 2T29-like [K04257]
* 103656336: olfactory receptor 2T29-like [K04257]
* 103656337: olfactory receptor 2T29-like [K04257]
* 103656338: olfactory receptor 14I1 [K04257]
* 103656339: olfactory receptor 15-like [K04257]
* 103656347: olfactory receptor 2M5-like [K04257]
* 103656348: olfactory receptor 2M3-like [K04257]
* 103656349: olfactory receptor 2M3-like [K04257]
* 103656350: olfactory receptor 56 [K04257]
* 103656351: olfactory receptor 2V2 [K04257]
* 103656362: olfactory receptor 2M3-like [K04257]
* 103656363: olfactory receptor 2T6 [K04257]
* 103656364: olfactory receptor 2T2 [K04257]
* 103656367: olfactory receptor 2T29-like [K04257]
* 103656368: olfactory receptor 2T29 [K04257]
* 103656369: olfactory receptor 2G6 [K04257]
* 103656370: LOW QUALITY PROTEIN: olfactory receptor 2H2-like [K04257]
* 103656372: olfactory receptor 2H1-like [K04257]
* 103656373: olfactory receptor 2T27-like [K04257]
* 103656374: olfactory receptor 2T1-like [K04257]
* 103656383: LOW QUALITY PROTEIN: olfactory receptor 2M3-like [K04257]
* 103656384: olfactory receptor 2M3-like [K04257]
* 103656385: olfactory receptor 56-like [K04257]
* 103656422: olfactory receptor 10A3-like [K04257]
* 103656423: olfactory receptor 10A6 [K04257]
* 103656424: olfactory receptor 481-like [K04257]
* 103656431: olfactory receptor 2D2 [K04257]
* 103656432: olfactory receptor 2D3 [K04257]
* 103656435: olfactory receptor 2D3 [K04257]
* 103656449: olfactory receptor 10A3 [K04257]
* 103656450: olfactory receptor 502 [K04257]
* 103656451: olfactory receptor 10Z1-like [K04257]
* 103656453: olfactory receptor 10T2-like [K04257]
* 103656551: LOW QUALITY PROTEIN: olfactory receptor 11H12-like [K04257]
* 103656552: olfactory receptor 4Q3-like [K04257]
* 103656556: olfactory receptor 6C2-like [K04257]
* 103656557: LOW QUALITY PROTEIN: olfactory receptor 6C2-like [K04257]
* 103656559: olfactory receptor 6C68-like [K04257]
* 103656560: olfactory receptor 6C2-like [K04257]
* 103656561: olfactory receptor 6C76 [K04257]
* 103656563: olfactory receptor 6C3 [K04257]
* 103656564: olfactory receptor 6C1-like [K04257]
* 103656566: olfactory receptor 6C1 [K04257]
* 103656567: olfactory receptor 6C3-like [K04257]
* 103656568: olfactory receptor 6C2-like [K04257]
* 103656570: olfactory receptor 6C2-like [K04257]
* 103656571: olfactory receptor 6C70-like [K04257]
* 103656572: olfactory receptor 6C2-like [K04257]
* 103656593: olfactory receptor 11G2-like [K04257]
* 103656594: olfactory receptor 11G2-like isoform X1 [K04257]
* 103656597: putative olfactory receptor 2B8 [K04257]
* 103656599: putative olfactory receptor 2B8 [K04257]
* 103656609: olfactory receptor 4L1-like [K04257]
* 103656611: olfactory receptor 4K15-like [K04257]
* 103656612: olfactory receptor 4Q2 [K04257]
* 103656613: olfactory receptor 4L1-like [K04257]
* 103656614: olfactory receptor 4N5-like [K04257]
* 103656615: LOW QUALITY PROTEIN: olfactory receptor 4K3-like [K04257]
* 103656616: olfactory receptor 4N5 [K04257]
* 103656617: olfactory receptor 4K13-like [K04257]
* 103656618: olfactory receptor 4K13-like [K04257]
* 103656622: olfactory receptor 4K14-like [K04257]
* 103656623: olfactory receptor 11H6-like [K04257]
* 103656624: olfactory receptor 4K13 [K04257]
* 103656625: olfactory receptor 4K13-like [K04257]
* 103656626: olfactory receptor 4K13-like [K04257]
* 103656628: olfactory receptor 4F6-like [K04257]
* 103656629: olfactory receptor 4F6-like [K04257]
* 103656781: LOW QUALITY PROTEIN: olfactory receptor 4K3 [K04257]
* 103656782: olfactory receptor 4K2-like [K04257]
* 103656784: olfactory receptor 4K2-like [K04257]
* 103656788: olfactory receptor 7A17-like [K04257]
* 103656789: olfactory receptor-like protein OLF4 [K04257]
* 103656790: olfactory receptor-like protein OLF4 [K04257]
* 103656791: olfactory receptor-like protein OLF4 isoform X1 [K04257]
* 103656792: olfactory receptor-like protein OLF4 [K04257]
* 103656793: olfactory receptor-like protein OLF4 [K04257]
* 103656796: olfactory receptor 7A17-like [K04257]
* 103656797: olfactory receptor 7A17-like [K04257]
* 103656798: olfactory receptor-like protein OLF4 [K04257]
* 103656799: olfactory receptor 7A17-like [K04257]
* 103656800: olfactory receptor 7A17-like [K04257]
* 103656802: olfactory receptor-like protein OLF4 [K04257]
* 103656803: olfactory receptor-like protein OLF4 [K04257]
* 103656807: olfactory receptor 7A17-like [K04257]
* 103656808: olfactory receptor 7A17-like [K04257]
* 103656810: LOW QUALITY PROTEIN: olfactory receptor 7A10 [K04257]
* 103656812: olfactory receptor-like protein OLF4 [K04257]
* 103656814: olfactory receptor 2L8-like [K04257]
* 103656815: olfactory receptor 472-like [K04257]
* 103656821: LOW QUALITY PROTEIN: olfactory receptor 4F21-like [K04257]
* 103656822: olfactory receptor 4F21-like [K04257]
* 103656920: olfactory receptor 6C4-like [K04257]
* 103656921: olfactory receptor 2AP1-like [K04257]
* 103656922: LOW QUALITY PROTEIN: olfactory receptor 9-like [K04257]
* 103658623: olfactory receptor 6-like [K04257]
